Biotin biosynthesis in Methanosarcina mazei Go1

Genome GCF_000007065.1 (Euryarchaeota); 3 of 8 orthologous groups present.

- UbiE, Ubiquinone/menaquinone biosynthesis C-methylase UbiE/MenG (COG2226): MM_RS00090 (WP_011031972.1, 273 aa), MM_RS00325 (WP_011032016.1, 221 aa), MM_RS03445 (WP_011032612.1, 249 aa), MM_RS03820 (WP_048036319.1, 293 aa), MM_RS03910 (WP_011032699.1, 233 aa), MM_RS04650 (WP_226987690.1, 261 aa), MM_RS05460 (WP_011032997.1, 700 aa), MM_RS06365 (WP_011033180.1, 177 aa), MM_RS06605 (WP_015411706.1, 248 aa), MM_RS08515 (WP_048040678.1, 338 aa), MM_RS08655 (WP_011033615.1, 280 aa), MM_RS09470 (WP_011033763.1, 321 aa), MM_RS10110 (WP_011033881.1, 266 aa), MM_RS10900 (WP_226987578.1, 205 aa), MM_RS11620 (WP_011034171.1, 248 aa), MM_RS11965 (WP_048040741.1, 199 aa), MM_RS12095 (WP_011034256.1, 227 aa), MM_RS13630 (WP_011034545.1, 225 aa)
- BioB, Biotin synthase (COG0502; EC 2.8.1.6): MM_RS07460 (WP_011033390.1, 349 aa)
  (4R,5S)-dethiobiotin + (sulfur carrier)-SH + 2 reduced [2Fe-2S]-[ferredoxin] + 2 S-adenosyl-L-methionine = (sulfur carrier)-H + biotin + 2 5'-deoxyadenosine + 2 L-methionine + 2 oxidized [2Fe-2S]-[ferredoxin]
- BirA2, Biotin-protein ligase (COG0340; EC 6.3.4.15): MM_RS09485 (WP_011033766.1, 325 aa)
  biotin + L-lysyl-[protein] + ATP = N(6)-biotinyl-L-lysyl-[protein] + AMP + diphosphate + H(+)
Not found in this genome: CypX (COG2124), BioW (COG1424), BioF (COG0156), BioA (COG0161), BioD (COG0132)
